A pathway in Mus musculus.

Interactions (the order is not curated; it follows the arrows of the diagram):
1. Neurotransmitter is linked to Atp1a2
2. Glutamate is linked to (Slc1a3, Cln8, Slc25a4)
3. Dopamine is linked to (Slc22a3, Park7)
4. L-Glutamine is linked to Slc38a1
5. Serotonin is linked to Slc6a4
6. (Syn1, Syn2, Syn3) -> Synapsin P+
7. ATP -> ADP
8. Stxbp1 -> (Stx1b, Stx2, Stx1a, Stx3)
9. nucleus -> nucleus (dashed line)
10. Rab3a is linked to Rims1
11. Presynaptic membrane is linked to Fusion
12. Ca²⁺ -> Ca²⁺

Also drawn, without a connecting line: (Slc32a1, Slc17a8, Slc17a7, Slc17a6, Slc18a1, Slc18a2, Slc18a3); (Unc13c, Unc13b, Unc13a); Slc32a1; Vamp2; Syt1; Napa; Nsf; Dnm1 [nucleus]; Dnm2 [nucleus]; Cacna1a; Dnm1l; Dnm3; Cacna1b

Genes and proteins (50): Syn1, Rab3a, Syn2, Syn3, Syt1, Vamp2, Stx1b, Stx2, Stx1a, Stx3, Snap25, Rims1, Stxbp1, Unc13c, Unc13b, Unc13a, Cplx3, Cplx2, Cplx1, Napa, Nsf, Cacna1a, Cacna1b, Syp, Dnm1, Dnm1l, Dnm2, Dnm3, Clta, Cltc, Ap2s1, Ap2a1, Ap2a2, Ap2b1, Ap2m1, Slc32a1, Slc17a8, Slc17a7, Slc17a6, Slc18a1, Slc18a2, Slc18a3, Slc22a3, Slc38a1, Park7, Slc1a3, Cln8, Slc6a4, Slc25a4, Atp1a2

Metabolites: L-Glutamine, Dopamine, ATP, Ca²⁺, ADP, Serotonin, Glutamate

This is the pathway: Synaptic vesicle pathway
Organism: Mus musculus. WikiPathways WP2267.
This pathway was inferred from Homo sapiens pathway WP2267.gpml (WP2267_r139948) with a 98.0% conversion rate.
Classified as: neuron; synaptic vesicle cycle pathway

Pathway depicting synaptic transmission of neurotransmitters from the presynaptic nerve terminal to the synaptic cleft upon depolarization. Synaptotagmin mediated transport along the nerve cell cytoskeleton indicates the initial step of this process. Originally created by Joanna S. Fong and Nathan Salomonis in the Bruce Conklin laboratory 5/12/2000 for use in GenMAPP. Genes associated with neurotransmitter reuptake from the synaptic left were obtained from the Gene Ontology term GO:0001504. For additional information see Wikipedia.

Proteins on this pathway have targeted assays available via the CPTAC Assay Portal.

Diagram labels: Anterograde transport from the trans-Golgi network; Endocytosis; Neurotransmitter uptake; NSF attachment proteins; Vesicle release; Priming; Pore formation; Docking; Active zone T-SNARES; Synaptic cleft; (upon depolarization)